PlantSEED subsystem: Phospholipid desaturation

Organism: Setaria italica. PlantSEED functional roles with their genes and reactions; genes were assigned by protein similarity to curated Arabidopsis enzymes.

Omega-6 oleate desaturase (EC 1.14.19.-)
  genes: Si008635m, Si017485m
  1-(9Z-octadecenoyl)-2-(9Z,12Z-octadecadienoyl)-sn-glycero-3-phosphocholine <=> 2 H+ + 1,2-(9Z,12Z-octadecadienoyl)-sn-glycero-3-phosphocholine
  1,2-(9Z-octadecenoyl)-sn-glycero-3-phosphocholine <=> 2 H+ + 1-18:2-2-18:1-phosphatidylcholine
  1-Hexadecanoyl-2-(9Z-octadecenoyl)-sn-glycero-3-phosphocholine <=> 2 H+ + 1-16:0-2-18:2-phosphatidylcholine
  1,2-(9Z-octadecenoyl)-sn-glycero-3-phosphocholine <=> 2 H+ + 1-(9Z-octadecenoyl)-2-(9Z,12Z-octadecadienoyl)-sn-glycero-3-phosphocholine
  1-(9Z-octadecenoyl)-2-(9Z,12Z,15Z-octadecatrienoyl)-sn-glycero-3-phosphocholine <=> 2 H+ + 1-(9Z,12Z-octadecadienoyl)-2-(9Z,12Z,15Z-octadecatrienoyl)-sn-glycero-3-phosphocholine
  1-18:3-2-18:1-phosphatidylcholine <=> 2 H+ + 1-18:3-2-18:2-phosphatidylcholine
  1-18:2-2-18:1-phosphatidylcholine <=> 2 H+ + 1,2-(9Z,12Z-octadecadienoyl)-sn-glycero-3-phosphocholine
Omega-3 linoleate desaturase (EC 1.14.19.-)
  genes: Si011848m, Si026445m
  1-18:3-2-18:2-phosphatidylcholine <=> 2 H+ + 1,2-(9Z,12Z,15Z-octadecatrienoyl)-sn-glycero-3-phosphocholine
  1,2-(9Z,12Z-octadecadienoyl)-sn-glycero-3-phosphocholine <=> 2 H+ + 1-18:3-2-18:2-phosphatidylcholine
  1-18:2-2-18:1-phosphatidylcholine <=> 2 H+ + 1-18:3-2-18:1-phosphatidylcholine
  1,2-(9Z,12Z-octadecadienoyl)-sn-glycero-3-phosphocholine <=> 2 H+ + 1-(9Z,12Z-octadecadienoyl)-2-(9Z,12Z,15Z-octadecatrienoyl)-sn-glycero-3-phosphocholine
  1-16:0-2-18:2-phosphatidylcholine <=> 2 H+ + 1-16:0-2-18:3-phosphatidylcholine
  1-(9Z-octadecenoyl)-2-(9Z,12Z-octadecadienoyl)-sn-glycero-3-phosphocholine <=> 2 H+ + 1-(9Z-octadecenoyl)-2-(9Z,12Z,15Z-octadecatrienoyl)-sn-glycero-3-phosphocholine
  1-(9Z,12Z-octadecadienoyl)-2-(9Z,12Z,15Z-octadecatrienoyl)-sn-glycero-3-phosphocholine <=> 2 H+ + 1,2-(9Z,12Z,15Z-octadecatrienoyl)-sn-glycero-3-phosphocholine
FAD4-type (trans) fatty acid desaturase (EC 1.14.19.-)
  genes: Si014355m
  1-(9Z,12Z-octadecadienoyl)-2-hexadecanoyl-sn-glycero-3-phospho-(1'-sn-glycerol) <=> 2 H+ + 1-(9Z,12Z-octadecadienoyl)-2-(3E-hexadecenoyl)-sn-glycero-3-phospho-(1'-sn-glycerol)
  1-18:1-2-16:0-phosphatidylglycerol <=> 2 H+ + 1-(9Z-octadecenoyl)-2-(3E-hexadecenoyl)-sn-glycero-3-phospho-(1'-sn-glycerol)
  1-(9Z,12Z,15Z-octadecatrienoyl)-2-hexadecanoyl-sn-glycero-3-phospho-(1'-sn-glycerol) <=> 2 H+ + 1-(9Z,12Z,15Z-octadecatrienoyl)-2-(3E-hexadecenoyl)-sn-glycero-3-phospho-(1'-sn-glycerol)
Omega-6 fatty acid desaturase (EC 1.14.19.-)
  genes: Si013982m, Si008635m, Si017485m
  O2 + Donor-H2 + Oleoyl-groups <=> 2 H2O + Acceptor + Linoleoyl-groups
  1-(9Z-octadecenoyl)-2-(7Z,10Z-hexadecadienoyl)-3-O-beta-D-galactosyl-sn-glycerol <=> 2 H+ + 1-(9Z,12Z-octadecadienoyl)-2-(7Z,10Z-hexadecadienoyl)-3-O-beta-D-galactosyl-sn-glycerol
  1-(9Z,12Z,15Z-octadecatrienoyl)-2-(7Z-hexadecenoyl)-3-O-beta-D-galactosyl-sn-glycerol <=> 2 H+ + 1-(9Z,12Z,15Z-octadecatrienoyl)-2-(7Z,10Z-hexadecadienoyl)-3-O-beta-D-galactosyl-sn-glycerol
  1-(9Z-octadecenoyl)-2-(7Z,10Z,13Z-hexadecatrienoyl)-3-O-beta-D-galactosyl-sn-glycerol <=> 2 H+ + 1-(9Z,12Z-octadecadienoyl)-2-(7Z,10Z,13Z-hexadecatrienoyl)-3-O-beta-D-galactosyl-sn-glycerol
  1-18:1-2-16:0-digalactosyldiacylglycerol <=> 2 H+ + 1-18:2-2-16:0-digalactosyldiacylglycerol
  1-(9Z-octadecenoyl)-2-(7Z-hexadecenoyl)-3-O-beta-D-galactosyl-sn-glycerol, <=> 2 H+ + 1-(9Z,12Z-octadecadienoyl)-2-(7Z-hexadecenoyl)-3-O-beta-D-galactosyl-sn-glycerol
  1-(9Z-octadecenoyl)-2-(7Z-hexadecenoyl)-3-O-beta-D-galactosyl-sn-glycerol, <=> 2 H+ + 1-(9Z-octadecenoyl)-2-(7Z,10Z-hexadecadienoyl)-3-O-beta-D-galactosyl-sn-glycerol
  1-(9Z-octadecenoyl)-2-(3E-hexadecenoyl)-sn-glycero-3-phospho-(1'-sn-glycerol) <=> 2 H+ + 1-(9Z,12Z-octadecadienoyl)-2-(3E-hexadecenoyl)-sn-glycero-3-phospho-(1'-sn-glycerol)
  1-(9Z,12Z-octadecadienoyl)-2-(7Z-hexadecenoyl)-3-O-beta-D-galactosyl-sn-glycerol <=> 2 H+ + 1-(9Z,12Z-octadecadienoyl)-2-(7Z,10Z-hexadecadienoyl)-3-O-beta-D-galactosyl-sn-glycerol
  1-(9Z-octadecenoyl)-2-hexadecanoyl-3-O-beta-D-galactosyl-sn-glycerol <=> 2 H+ + 1-(9Z,12Z-octadecadienoyl)-2-hexadecanoyl-3-O-beta-D-galactosyl-sn-glycerol
  1-18:1-2-16:0-phosphatidylglycerol <=> 2 H+ + 1-(9Z,12Z-octadecadienoyl)-2-hexadecanoyl-sn-glycero-3-phospho-(1'-sn-glycerol)
Omega-3 fatty acid desaturase (EC 1.14.19.-)
  genes: Si035778m, Si011848m, Si026445m
  1,2-(9Z,12Z-octadecadienoyl)-3-O-beta-D-galactosyl-sn-glycerol <=> 2 H+ + 1-(9Z,12Z-octadecadienoyl)-2-(9Z,12Z,15Z-octadecatrienoyl)-3-O-beta-D-galactosyl-sn-glycerol
  1-16:0-2-18:2-digalactosyldiacylglycerol <=> 2 H+ + 1-16:0-2-18:3-digalactosyldiacylglycerol
  1-(9Z,12Z-octadecadienoyl)-2-hexadecanoyl-3-O-beta-D-galactosyl-sn-glycerol <=> 2 H+ + 1-(9Z,12Z,15Z-octadecatrienoyl)-2-hexadecanoyl-3-O-beta-D-galactosyl-sn-glycerol
  1-(9Z,12Z-octadecadienoyl)-2-(7Z,10Z-hexadecadienoyl)-3-O-beta-D-galactosyl-sn-glycerol <=> 2 H+ + 1-(9Z,12Z,15Z-octadecatrienoyl)-2-(7Z,10Z-hexadecadienoyl)-3-O-beta-D-galactosyl-sn-glycerol
  1-(9Z,12Z-octadecadienoyl)-2-(9Z,12Z,15Z-octadecatrienoyl)-3-O-beta-D-galactosyl-sn-glycerol <=> 2 H+ + 1,2-(9Z,12Z,15Z-octadecatrienoyl)-3-O-beta-D-galactosyl-sn-glycerol
  1-18:2-2-16:0-digalactosyldiacylglycerol <=> 2 H+ + 1-18:3-2-16:0-digalactosyldiacylglycerol
  1-(9Z,12Z-octadecenoyl)-2-(9Z,12Z,15Z-octadecatrienoyl)-3-O-[alpha-D-galactosyl-(1->6)-O-beta-D-galactosyl]-sn-glycerol <=> 2 H+ + 1,2-(9Z,12Z,15Z-octadecatrienoyl)-3-O-[alpha-D-galactosyl-(1->6)-O-beta-D-galactosyl]-sn-glycerol
  1,2-(9Z,12Z-octadecadienoyl)-3-O-[alpha-D-galactosyl-(1->6)-O-beta-D-galactosyl]-sn-glycerol <=> 2 H+ + 1-18:3-2-18:2-digalactosyldiacylglycerol
  1-(9Z,12Z-octadecadienoyl)-2-(7Z-hexadecenoyl)-3-O-beta-D-galactosyl-sn-glycerol <=> 2 H+ + 1-(9Z,12Z,15Z-octadecatrienoyl)-2-(7Z-hexadecenoyl)-3-O-beta-D-galactosyl-sn-glycerol
  1,2-(9Z,12Z-octadecadienoyl)-3-O-[alpha-D-galactosyl-(1->6)-O-beta-D-galactosyl]-sn-glycerol <=> 2 H+ + 1-(9Z,12Z-octadecenoyl)-2-(9Z,12Z,15Z-octadecatrienoyl)-3-O-[alpha-D-galactosyl-(1->6)-O-beta-D-galactosyl]-sn-glycerol
  1-(9Z,12Z-octadecadienoyl)-2-(7Z,10Z-hexadecadienoyl)-3-O-beta-D-galactosyl-sn-glycerol <=> 2 H+ + 1-(9Z,12Z-octadecadienoyl)-2-(7Z,10Z,13Z-hexadecatrienoyl)-3-O-beta-D-galactosyl-sn-glycerol
  1-(9Z,12Z-octadecadienoyl)-2-hexadecanoyl-sn-glycero-3-phospho-(1'-sn-glycerol) <=> 2 H+ + 1-(9Z,12Z,15Z-octadecatrienoyl)-2-hexadecanoyl-sn-glycero-3-phospho-(1'-sn-glycerol)
  1-(9Z,12Z,15Z-octadecatrienoyl)-2-(7Z,10Z-hexadecadienoyl)-3-O-beta-D-galactosyl-sn-glycerol <=> 2 H+ + 1-(9Z,12Z,15Z-octadecatrienoyl)-2-(7Z,10Z,13Z-hexadecatrienoyl)-3-O-beta-D-galactosyl-sn-glycerol
  1-(9Z,12Z-octadecadienoyl)-2-(3E-hexadecenoyl)-sn-glycero-3-phospho-(1'-sn-glycerol) <=> 2 H+ + 1-(9Z,12Z,15Z-octadecatrienoyl)-2-(3E-hexadecenoyl)-sn-glycero-3-phospho-(1'-sn-glycerol)
  1,2-(9Z,12Z-octadecadienoyl)-3-O-beta-D-galactosyl-sn-glycerol <=> 2 H+ + 1-18:3-2-18:2-monogalactosyldiacylglycerol
  1-18:3-2-18:2-monogalactosyldiacylglycerol <=> 2 H+ + 1,2-(9Z,12Z,15Z-octadecatrienoyl)-3-O-beta-D-galactosyl-sn-glycerol
  1-(9Z-octadecenoyl)-2-(7Z,10Z-hexadecadienoyl)-3-O-beta-D-galactosyl-sn-glycerol <=> 2 H+ + 1-(9Z-octadecenoyl)-2-(7Z,10Z,13Z-hexadecatrienoyl)-3-O-beta-D-galactosyl-sn-glycerol
  1-18:3-2-18:2-digalactosyldiacylglycerol <=> 2 H+ + 1,2-(9Z,12Z,15Z-octadecatrienoyl)-3-O-[alpha-D-galactosyl-(1->6)-O-beta-D-galactosyl]-sn-glycerol
  1-(9Z,12Z-octadecadienoyl)-2-(7Z,10Z,13Z-hexadecatrienoyl)-3-O-beta-D-galactosyl-sn-glycerol <=> 2 H+ + 1-(9Z,12Z,15Z-octadecatrienoyl)-2-(7Z,10Z,13Z-hexadecatrienoyl)-3-O-beta-D-galactosyl-sn-glycerol

Class: Lipids

MetaCyc pathways covered: phospholipid desaturation